L-arabinan degradation in Punctularia strigosozonata HHB-11173 SS5

Class: Glycan metabolism. Proteins placed by automatic annotation (unreviewed entries).

Other members. Genes: PUNSTDRAFT_109033 (R7S1Z3), PUNSTDRAFT_107997 (R7S2N1)
